N(7)-methylguanine-tRNA biosynthesis in Colwellia chukchiensis

Class: tRNA modification. Proteins placed by automatic annotation (unreviewed entries).

Member: tRNA (guanine(46)-N(7))-methyltransferase (EC 2.1.1.33). Genes: trmB (SAMN05216262_102171, A0A1H7J8Q8)
  guanosine(46) in tRNA + S-adenosyl-L-methionine = N(7)-methylguanosine(46) in tRNA + S-adenosyl-L-homocysteine [RHEA:42708]
